Ribosome - Idiomarina abyssalis
KEGG pathway iab03010
Organism: Idiomarina abyssalis (Prokaryotes > Bacteria > other Gammaproteobacteria > Idiomarina)
Genes are placed on KEGG's reference pathway by orthology. The organism may not use every step.
Only part of this genome's gene assignments is listed here.
Class: Genetic Information Processing > Translation

Genes
- rplA (K5X84_01570): large subunit ribosomal protein L1 [K02863]
- rplJ (K5X84_01575): large subunit ribosomal protein L10 [K02864]
- rplK (K5X84_01565): large subunit ribosomal protein L11 [K02867]
- rplM (K5X84_01920): large subunit ribosomal protein L13 [K02871]
- rplN (K5X84_09035): large subunit ribosomal protein L14 [K02874]
- rplO (K5X84_08990): large subunit ribosomal protein L15 [K02876]
- rplP (K5X84_09085): large subunit ribosomal protein L16 [K02878]
- rplQ (K5X84_08955): large subunit ribosomal protein L17 [K02879]
- rplR (K5X84_09005): large subunit ribosomal protein L18 [K02881]
- rplS (K5X84_08035): large subunit ribosomal protein L19 [K02884]
- rplB (K5X84_09105): large subunit ribosomal protein L2 [K02886]
- rplT (K5X84_05665): large subunit ribosomal protein L20 [K02887]
- rplU (K5X84_02235): large subunit ribosomal protein L21 [K02888]
- rplV (K5X84_09095): large subunit ribosomal protein L22 [K02890]
- rplW (K5X84_09110): large subunit ribosomal protein L23 [K02892]
- rplX (K5X84_09030): large subunit ribosomal protein L24 [K02895]
- K5X84_04560: 50S ribosomal protein L25/general stress protein Ctc [K02897]
- rpmA (K5X84_02240): large subunit ribosomal protein L27 [K02899]
- rpmB (K5X84_01115): large subunit ribosomal protein L28 [K02902]
- rpmC (K5X84_09080): large subunit ribosomal protein L29 [K02904]
- rplC (K5X84_09120): large subunit ribosomal protein L3 [K02906]
- rpmD (K5X84_08995): large subunit ribosomal protein L30 [K02907]
- rpmE (K5X84_11720): large subunit ribosomal protein L31 [K02909]
- rpmF (K5X84_05990): large subunit ribosomal protein L32 [K02911]
- rpmG (K5X84_01120): large subunit ribosomal protein L33 [K02913]
- rpmH (K5X84_12525): large subunit ribosomal protein L34 [K02914]
- rpmI (K5X84_05660): large subunit ribosomal protein L35 [K02916]
- rpmJ (K5X84_08980): large subunit ribosomal protein L36 [K02919]
- rplD (K5X84_09115): large subunit ribosomal protein L4 [K02926]
- rplE (K5X84_09025): large subunit ribosomal protein L5 [K02931]
- rplF (K5X84_09010): large subunit ribosomal protein L6 [K02933]
- rplL (K5X84_01580): large subunit ribosomal protein L7/L12 [K02935]
- rplI (K5X84_09185): large subunit ribosomal protein L9 [K02939]
- rpsA (K5X84_05935): small subunit ribosomal protein S1 [K02945]
- rpsJ (K5X84_09125): small subunit ribosomal protein S10 [K02946]
- rpsK (K5X84_08970): small subunit ribosomal protein S11 [K02948]
- rpsL (K5X84_01595): small subunit ribosomal protein S12 [K02950]
- rpsM (K5X84_08975): small subunit ribosomal protein S13 [K02952]
- rpsN (K5X84_09020): small subunit ribosomal protein S14 [K02954]
- rpsO (K5X84_04360): small subunit ribosomal protein S15 [K02956]
- rpsP (K5X84_08050): small subunit ribosomal protein S16 [K02959]
- rpsQ (K5X84_09075): small subunit ribosomal protein S17 [K02961]
- rpsR (K5X84_09190): small subunit ribosomal protein S18 [K02963]
- rpsS (K5X84_09100): small subunit ribosomal protein S19 [K02965]
- rpsB (K5X84_07400): small subunit ribosomal protein S2 [K02967]
- rpsT (K5X84_03465): small subunit ribosomal protein S20 [K02968]
- rpsU (K5X84_10400): small subunit ribosomal protein S21 [K02970]
- rpsC (K5X84_09090): small subunit ribosomal protein S3 [K02982]
- rpsD (K5X84_08965): small subunit ribosomal protein S4 [K02986]
- rpsE (K5X84_09000): small subunit ribosomal protein S5 [K02988]
- rpsF (K5X84_09200): small subunit ribosomal protein S6 [K02990]
- rpsG (K5X84_01600): small subunit ribosomal protein S7 [K02992]
- rpsH (K5X84_09015): small subunit ribosomal protein S8 [K02994]
- rpsI (K5X84_01925): small subunit ribosomal protein S9 [K02996]
